Organism: Equus caballus

Ligands in cell-cell communication lists:
- ASIP (Agouti-signaling protein): listed by ConnectomeDB2025; inferred from the human pair; PMID 11137996

Receptor: ATRN